Glycogen biosynthesis in Rhizophagus irregularis DAOM 197198w

Class: Glycan biosynthesis. Proteins placed by automatic annotation (unreviewed entries).

Member: glycogen(starch) synthase (EC 2.4.1.11). Genes: RirG_066780 (A0A015LJ47), RirG_001390 (A0A015LJF6), RirG_012910 (A0A015M151)
  [(1->4)-alpha-D-glucosyl](n) + UDP-alpha-D-glucose = [(1->4)-alpha-D-glucosyl](n+1) + UDP + H(+) [RHEA:18549]
Other members. Genes: RirG_224810 (A0A015IEB9)
